Purine nucleoside salvage in Nycticryphes semicollaris

Class: Purine metabolism. Proteins placed by automatic annotation (unreviewed entries).

Member: purine-nucleoside phosphorylase (EC 2.4.2.1). Genes: Pnp (NYCSEM_R01673, A0A7L1I1F7)
  guanosine + phosphate = alpha-D-ribose 1-phosphate + guanine [RHEA:13233]
  inosine + phosphate = alpha-D-ribose 1-phosphate + hypoxanthine [RHEA:27646]
  2'-deoxyinosine + phosphate = 2-deoxy-alpha-D-ribose 1-phosphate + hypoxanthine [RHEA:27750]
  2'-deoxyguanosine + phosphate = 2-deoxy-alpha-D-ribose 1-phosphate + guanine [RHEA:27738]
